Tetrahydrofolate biosynthesis in Rugamonas aquatica

Class: Cofactor biosynthesis. Proteins placed by automatic annotation (unreviewed entries).

Sub-pathway: 7,8-dihydrofolate from 2-amino-4-hydroxy-6-hydroxymethyl-7,8-dihydropteridine diphosphate and 4-aminobenzoate
Step 1 of 2: dihydropteroate synthase (EC 2.5.1.15). Genes: folP (GEV02_12585, A0A6A7N1W7)
  (7,8-dihydropterin-6-yl)methyl diphosphate + 4-aminobenzoate = 7,8-dihydropteroate + diphosphate [RHEA:19949]
Step 2 of 2: tetrahydrofolate synthase (EC 6.3.2.17); dihydrofolate synthase (EC 6.3.2.12). Genes: folC (GEV02_26220, A0A6A7N9Q3)
  (6S)-5,6,7,8-tetrahydrofolyl-(gamma-L-Glu)(n) + L-glutamate + ATP = (6S)-5,6,7,8-tetrahydrofolyl-(gamma-L-Glu)(n+1) + ADP + phosphate + H(+) [RHEA:10580]
  7,8-dihydropteroate + L-glutamate + ATP = 7,8-dihydrofolate + ADP + phosphate + H(+) [RHEA:23584]
  (6R)-5,10-methylenetetrahydrofolyl-(gamma-L-Glu)(n) + L-glutamate + ATP = (6R)-5,10-methylenetetrahydrofolyl-(gamma-L-Glu)(n+1) + ADP + phosphate + H(+) [RHEA:51912]
  10-formyltetrahydrofolyl-(gamma-L-Glu)(n) + L-glutamate + ATP = 10-formyltetrahydrofolyl-(gamma-L-Glu)(n+1) + ADP + phosphate + H(+) [RHEA:51904]

Sub-pathway: 5,6,7,8-tetrahydrofolate from 7,8-dihydrofolate
Step 1 of 1: dihydrofolate reductase (EC 1.5.1.3). Genes: GEV02_04160 (A0A6A7MX47)
  (6S)-5,6,7,8-tetrahydrofolate + NADP(+) = 7,8-dihydrofolate + NADPH + H(+) [RHEA:15009]

Not placed at a step:
Other members. Genes: folK (GEV02_27390, A0A6A7NAB9)
